# Acarbose and validamycin biosynthesis - Flavobacterium cerinum
KEGG pathway fcu00525
Organism: Flavobacterium cerinum (Prokaryotes > Bacteria > Bacteroidota > Flavobacterium)
Derived from the reference map by orthology, which does not show that the pathway is active here.
Class: Metabolism > Biosynthesis of other secondary metabolites

Reactions:
  D-Glucose 1-phosphate => dTDP-glucose. dTTP + D-Glucose 1-phosphate <=> Diphosphate + dTDP-glucose (R02328, EC 2.7.7.24). Catalysed by glucose-1-phosphate thymidylyltransferase: NOX80_03320, rfbA (NOX80_03555).
  dTDP-glucose => dTDP-4-oxo-6-deoxy-D-glucose. dTDP-glucose <=> dTDP-4-oxo-6-deoxy-D-glucose + H2O (R06513, EC 4.2.1.46). Catalysed by dTDP-glucose 4,6-dehydratase: NOX80_03480, rfbB (NOX80_03560).
